UDP-N-acetyl-alpha-D-glucosamine biosynthesis in Saccharomyces cerevisiae x Saccharomyces kudriavzevii VIN7

Class: Nucleotide-sugar biosynthesis. Proteins placed by automatic annotation (unreviewed entries).

Sub-pathway: N-acetyl-alpha-D-glucosamine 1-phosphate from alpha-D-glucosamine 6-phosphate (route I)
Step 1 of 2: glucosamine-phosphate N-acetyltransferase (EC 2.3.1.4). Genes: VIN7_1505 (H0GFM3), VIN7_6868 (H0GU97)
  D-glucosamine 6-phosphate + acetyl-CoA = N-acetyl-D-glucosamine 6-phosphate + CoA + H(+) [RHEA:10292]
Step 2 of 2: phosphoacetylglucosamine mutase (EC 5.4.2.3). Genes: VIN7_1235 (H0GFB4), VIN7_6597 (H0GTL1)
  N-acetyl-alpha-D-glucosamine 1-phosphate = N-acetyl-D-glucosamine 6-phosphate [RHEA:23804]

Sub-pathway: alpha-D-glucosamine 6-phosphate from D-fructose 6-phosphate
Step 1 of 1: glutamine--fructose-6-phosphate transaminase (isomerizing) (EC 2.6.1.16). Genes: VIN7_3733 (H0GL06), VIN7_8317 (H0GXF5)
  D-fructose 6-phosphate + L-glutamine = D-glucosamine 6-phosphate + L-glutamate [RHEA:13237]
